Fatty Acid Degradation in Aeromonas bestiarum
Subsystem of Aeromonas_bestiarum_S27_bc27__testmultiplegenomes_RAST_fbamodel_SEED_model (TheMEMOLab/SalmonMicrobialGenomeAtlas_SMGA), a genome-scale metabolic model of Aeromonas bestiarum. It holds 12 reactions and 11 genes.
The model file names no subsystems; reactions are grouped by the subsystem or pathway that their identifiers have in BiGG, VMH, KEGG or MetaCyc, so a group may be only a fragment of its pathway.

- 2 Acetyl-CoA => CoA + Acetoacetyl-CoA in the cytosol_0. Acetyl-CoA:acetyl-CoA C-acetyltransferase (EC 2.3.1.9), encoded by Aeromonas_bestiarum_S27_bc27__testmultiplegenomes.RAST.CDS.665 or (Aeromonas_bestiarum_S27_bc27__testmultiplegenomes.RAST.CDS.562 or Aeromonas_bestiarum_S27_bc27__testmultiplegenomes.RAST.CDS.3203 or Aeromonas_bestiarum_S27_bc27__testmultiplegenomes.RAST.CDS.665) or Aeromonas_bestiarum_S27_bc27__testmultiplegenomes.RAST.CDS.698.
- NAD + (S)-3-Hydroxybutyryl-CoA <=> NADH + H+ + Acetoacetyl-CoA in the cytosol_0. (S)-3-Hydroxybutanoyl-CoA:NAD+ oxidoreductase (EC 1.1.1.211, 1.1.1.35), encoded by (Aeromonas_bestiarum_S27_bc27__testmultiplegenomes.RAST.CDS.3204 or Aeromonas_bestiarum_S27_bc27__testmultiplegenomes.RAST.CDS.563) or (Aeromonas_bestiarum_S27_bc27__testmultiplegenomes.RAST.CDS.2413 or Aeromonas_bestiarum_S27_bc27__testmultiplegenomes.RAST.CDS.563 or Aeromonas_bestiarum_S27_bc27__testmultiplegenomes.RAST.CDS.3204 or Aeromonas_bestiarum_S27_bc27__testmultiplegenomes.RAST.CDS.982).
- (S)-3-Hydroxybutyryl-CoA => H2O + Crotonyl-CoA in the cytosol_0. (S)-3-Hydroxybutanoyl-CoA hydro-lyase (EC 4.2.1.-, 4.2.1.17, 4.2.1.55), encoded by (Aeromonas_bestiarum_S27_bc27__testmultiplegenomes.RAST.CDS.563 or Aeromonas_bestiarum_S27_bc27__testmultiplegenomes.RAST.CDS.3204 or Aeromonas_bestiarum_S27_bc27__testmultiplegenomes.RAST.CDS.2413 or Aeromonas_bestiarum_S27_bc27__testmultiplegenomes.RAST.CDS.982) or Aeromonas_bestiarum_S27_bc27__testmultiplegenomes.RAST.CDS.966.
- Crotonyl-CoA + FADH2 => FAD + H+ + Butyryl-CoA in the cytosol_0. Butanoyl-CoA:oxygen 2-oxidoreductase (EC 1.3.3.6, 1.3.8.1, 1.3.99.-), encoded by Aeromonas_bestiarum_S27_bc27__testmultiplegenomes.RAST.CDS.1734.
- FAD + H+ + Octanoyl-CoA <=> FADH2 + (2E)-Octenoyl-CoA in the cytosol_0. Octanoyl-CoA:oxygen 2-oxidoreductase (EC 1.3.3.6, 1.3.99.-, 1.3.99.13), encoded by Aeromonas_bestiarum_S27_bc27__testmultiplegenomes.RAST.CDS.1734 or Aeromonas_bestiarum_S27_bc27__testmultiplegenomes.RAST.CDS.4675.
- FAD + H+ + Lauroyl-CoA <=> FADH2 + (2E)-Dodecenoyl-CoA in the cytosol_0. Lauroyl-CoA:(acceptor) 2,3-oxidoreductase (EC 1.3.3.6, 1.3.99.-, 1.3.99.13), encoded by Aeromonas_bestiarum_S27_bc27__testmultiplegenomes.RAST.CDS.1734.
- FAD + H+ + Decanoyl-CoA <=> FADH2 + (2E)-Decenoyl-CoA in the cytosol_0. Decanoyl-CoA:(acceptor) 2,3-oxidoreductase (EC 1.3.3.6, 1.3.99.-, 1.3.99.13), encoded by Aeromonas_bestiarum_S27_bc27__testmultiplegenomes.RAST.CDS.1734 or Aeromonas_bestiarum_S27_bc27__testmultiplegenomes.RAST.CDS.4675.
- FAD + H+ + Glutaryl-CoA => CO2 + Crotonyl-CoA + FADH2 in the cytosol_0. Glutaryl-CoA:(acceptor) 2,3-oxidoreductase (decarboxylating) (EC 1.3.99.7), encoded by Aeromonas_bestiarum_S27_bc27__testmultiplegenomes.RAST.CDS.1734.
- FAD + H+ + Myristoyl-CoA <=> FADH2 + (2E)-Tetradecenoyl-CoA in the cytosol_0. Tetradecanoyl-CoA:(acceptor) 2,3-oxidoreductase (EC 1.3.3.6, 1.3.99.-, 1.3.99.13), encoded by Aeromonas_bestiarum_S27_bc27__testmultiplegenomes.RAST.CDS.1734 or Aeromonas_bestiarum_S27_bc27__testmultiplegenomes.RAST.CDS.4675.
- (S)-3-Hydroxybutyryl-CoA <=> (R)-3-Hydroxybutanoyl-CoA in the cytosol_0. (S)-3-Hydroxybutanoyl-CoA 3-epimerase (EC 5.1.2.3), encoded by Aeromonas_bestiarum_S27_bc27__testmultiplegenomes.RAST.CDS.563 or Aeromonas_bestiarum_S27_bc27__testmultiplegenomes.RAST.CDS.3204.
- FAD + H+ + Palmitoyl-CoA <=> FADH2 + (2E)-Hexadecenoyl-CoA in the cytosol_0. Palmitoyl-CoA:oxygen 2-oxidoreductase (EC 1.3.3.6, 1.3.8.9, 1.3.99.-), encoded by Aeromonas_bestiarum_S27_bc27__testmultiplegenomes.RAST.CDS.1734 or Aeromonas_bestiarum_S27_bc27__testmultiplegenomes.RAST.CDS.4675.
- FAD + H+ + Hexanoyl-CoA <=> FADH2 + (2E)-Hexenoyl-CoA in the cytosol_0. Hexanoyl-CoA:(acceptor) 2,3-oxidoreductase (EC 1.3.3.6, 1.3.8.1, 1.3.99.-), encoded by Aeromonas_bestiarum_S27_bc27__testmultiplegenomes.RAST.CDS.1734 or Aeromonas_bestiarum_S27_bc27__testmultiplegenomes.RAST.CDS.4675.

Genes: Aeromonas_bestiarum_S27_bc27__testmultiplegenomes.RAST.CDS.665, Aeromonas_bestiarum_S27_bc27__testmultiplegenomes.RAST.CDS.562, Aeromonas_bestiarum_S27_bc27__testmultiplegenomes.RAST.CDS.3203, Aeromonas_bestiarum_S27_bc27__testmultiplegenomes.RAST.CDS.698, Aeromonas_bestiarum_S27_bc27__testmultiplegenomes.RAST.CDS.563, Aeromonas_bestiarum_S27_bc27__testmultiplegenomes.RAST.CDS.3204, Aeromonas_bestiarum_S27_bc27__testmultiplegenomes.RAST.CDS.2413, Aeromonas_bestiarum_S27_bc27__testmultiplegenomes.RAST.CDS.982, Aeromonas_bestiarum_S27_bc27__testmultiplegenomes.RAST.CDS.966, Aeromonas_bestiarum_S27_bc27__testmultiplegenomes.RAST.CDS.1734, Aeromonas_bestiarum_S27_bc27__testmultiplegenomes.RAST.CDS.4675